Polypeptide chain elongation in Leptotrombidium deliense

Class: Protein biosynthesis. Proteins placed by automatic annotation (unreviewed entries).

Other members. Genes: B4U80_06174 (A0A443SCP4)
